# Protein modification > methylation > type-II arginine N-methyltransferase (PRMT7)

Organism: Carica papaya
Source: MapMan bin assignment (PLAZA 5.0)

Genes assigned to this bin (1):
- Cpa.g.sc29.152

Identifier: 18.10.3
Parent bin: Protein modification > methylation
